Organism: Beta vulgaris
Source: MapMan bin assignment (PLAZA 5.0)

Genes assigned to this bin (1):
- EL10Ac2g02497

MapMan bin: Protein translocation > chloroplast > thylakoid membrane SRP insertion system > stromal sorting factor (STIC2)
Identifier: 23.1.7.2
Parent bin: Protein translocation > chloroplast > thylakoid membrane SRP insertion system
